Gut microbiome atlas model msp_0525: Glycine, serine and threonine metabolism
Organism: unclassified Muribaculaceae (metagenomic species pangenome msp_0525)
24 reactions.
The model file names no subsystems; reactions are grouped by the subsystem or pathway that their identifiers have in BiGG, VMH, KEGG or MetaCyc, so a group may be only a fragment of its pathway.

1. Succinyl-CoA:glycine C-succinyl-transferase(decarboxylating) (rxn00274), EC 2.3.1.29, 2.3.1.37
   CoA + L-2-Amino-acetoacetate -> Acetyl-CoA + Glycine  (cytosol)

2. L-Serine:glyoxylate aminotransferase (rxn00424), EC 2.6.1.45
   Glyoxalate + L-Serine <-> Glycine + Hydroxypyruvate  (cytosol)

3. L-Threonine acetaldehyde-lyase (rxn00541), EC 4.1.2.5
   Glycine + Acetaldehyde -> L-Threonine  (cytosol)

4. 5,10-Methylenetetrahydrofolate:glycine hydroxymethyltransferase (rxn00692), EC 2.1.2.1
   H2O + Glycine + 5-10-Methylenetetrahydrofolate <-> L-Serine + Tetrahydrofolate  (cytosol)

5. L-serine ammonia-lyase (rxn00165), EC 4.2.1.13, 4.3.1.15, 4.3.1.17, 4.3.1.19
   L-Serine -> NH3 + Pyruvate  (cytosol)

6. L-Serine hydro-lyase (adding indoleglycerol-phosphate) (rxn01964), EC 4.2.1.20
   L-Serine + Indoleglycerol phosphate -> H2O + L-Tryptophan + Glyceraldehyde3-phosphate  (cytosol)

7. CDPdiacylglycerol:L-serine 3-O-phosphatidyltransferase (rxn06044), EC 2.7.8.8
   L-Serine + CDP-diacylglycerol -> CMP + H+ + ps_BS  (cytosol)

8. S-aminomethyldihydrolipoylprotein:(6S)-tetrahydrofolate (rxn06600), EC 2.1.2.10
   Tetrahydrofolate + S-Aminomethyldihydrolipoylprotein <-> NH3 + 5-10-Methylenetetrahydrofolate + Dihydrolipolprotein  (cytosol)

9. dihydrolipoylprotein:NAD+ oxidoreductase (rxn06493), EC 1.8.1.4
   NAD + Dihydrolipolprotein <-> NADH + H+ + Lipoylprotein  (cytosol)

10. glycine:lipoylprotein oxidoreductase (decarboxylating and (rxn06377), EC 1.4.4.2
   Glycine + H+ + Lipoylprotein -> CO2 + S-Aminomethyldihydrolipoylprotein  (cytosol)

11. D-Glycerate:NADP+ 2-oxidoreductase (rxn01011), EC 1.1.1.26, 1.1.1.29, 1.1.1.81
   NADH + H+ + Hydroxypyruvate -> NAD + Glycerate  (cytosol)

12. ATP:L-aspartate 4-phosphotransferase (rxn00337), EC 2.7.2.4
   ATP + L-Aspartate + H+ <-> ADP + 4-Phospho-L-aspartate  (cytosol)

13. L-Aspartate-4-semialdehyde:NADP+ oxidoreductase (phosphorylating) (rxn01643), EC 1.2.1.11
   NADP + Phosphate + L-Aspartate4-semialdehyde <-> NADPH + 4-Phospho-L-aspartate  (cytosol)

14. L-O-Phosphoserine phosphohydrolase (rxn00420), EC 3.1.3.3
   H2O + phosphoserine -> Phosphate + L-Serine + H+  (cytosol)

15. Sarcosine:oxygen oxidoreductase (demethylating) (rxn00433), EC 1.5.3.1
   H2O + O2 + Sarcosine -> H2O2 + Glycine + Formaldehyde  (cytosol)

16. L-Threonine:NAD+ oxidoreductase (rxn01068), EC 1.1.1.103
   NADH + H+ + L-2-Amino-acetoacetate -> NAD + L-Threonine  (cytosol)

17. O-Phospho-L-homoserine phospho-lyase (adding water) (rxn01069), EC 4.2.3.1, 4.2.99.2
   H2O + O-Phospho-L-homoserine -> Phosphate + H+ + L-Threonine  (cytosol)

18. L-Homoserine:NAD+ oxidoreductase (rxn01301), EC 1.1.1.3
   NADH + H+ + L-Aspartate4-semialdehyde -> NAD + L-Homoserine  (cytosol)

19. L-Homoserine:NADP+ oxidoreductase (rxn01302), EC 1.1.1.3
   NADPH + H+ + L-Aspartate4-semialdehyde -> NADP + L-Homoserine  (cytosol)

20. L-Allothreonine acetaldehyde-lyase (rxn04142), EC 4.1.2.5
   L-Allothreonine -> Glycine + Acetaldehyde  (cytosol)

21. 3-Phospho-D-glycerate:NAD+ 2-oxidoreductase (rxn01101), EC 1.1.1.95
   NADH + H+ + 3-Phosphonooxypyruvate -> NAD + 3-Phosphoglycerate  (cytosol)

22. 3-Phosphoserine:2-oxoglutarate aminotransferase (rxn02914), EC 2.6.1.52
   2-Oxoglutarate + phosphoserine <-> L-Glutamate + 3-Phosphonooxypyruvate  (cytosol)

23. L-2,4-diaminobutyrate:2-oxoglutarate 4-aminotransferase (rxn04786), EC 2.6.1.76
   L-Glutamate + L-Aspartate4-semialdehyde <-> 2-Oxoglutarate + L-2,4-Diaminobutyrate  (cytosol)

24. L-2,4-diaminobutanoate carboxy-lyase (rxn07465), EC 4.1.1.86
   H+ + L-2,4-Diaminobutyrate -> CO2 + 1,3-Propanediamine  (cytosol)